Menaquinone biosynthesis in Streptomyces indicus

Class: Quinol/quinone metabolism. Proteins placed by automatic annotation (unreviewed entries).

Sub-pathway: menaquinol from 1,4-dihydroxy-2-naphthoate
Step 2 of 2: demethylmenaquinone methyltransferase (EC 2.1.1.163). Genes: menG (SAMN05421806_12234, A0A1G9I8Z3)
  a 2-demethylmenaquinol + S-adenosyl-L-methionine = a menaquinol + S-adenosyl-L-homocysteine + H(+) [RHEA:42640]

Not placed at a step:
Member: futalosine hydrolase (EC 3.2.2.26). Genes: mqnB (SAMN05421806_12055, A0A1G9HUU8)
  futalosine + H2O = dehypoxanthine futalosine + hypoxanthine [RHEA:25904]
Member: aminodeoxyfutalosine synthase (EC 2.5.1.120). Genes: mqnE (SAMN05421806_12255, A0A1G9I9V9)
  3-[(1-carboxyvinyl)-oxy]benzoate + S-adenosyl-L-methionine + H2O = 6-amino-6-deoxyfutalosine + hydrogencarbonate + L-methionine + H(+) [RHEA:33075]
Member: cyclic dehypoxanthinyl futalosine synthase (EC 1.21.98.1). Genes: mqnC (SAMN05421806_12236, A0A1G9I8Q2)
  dehypoxanthine futalosine + S-adenosyl-L-methionine = cyclic dehypoxanthinylfutalosinate + 5'-deoxyadenosine + L-methionine + H(+) [RHEA:33083]
Member: 5,8-dihydroxy-2-naphthoate synthase (EC 4.1.99.29). Genes: mqnD (SAMN05421806_12056, A0A1G9HV88)
  cyclic dehypoxanthinylfutalosinate = 1,4-dihydroxy-6-naphthoate + dihydroxyacetone [RHEA:33087]
Member: chorismate dehydratase (EC 4.2.1.151). Genes: mqnA (SAMN05421806_12239, A0A1G9I8U1)
  chorismate = 3-[(1-carboxyvinyl)-oxy]benzoate + H2O [RHEA:40051]
Other members. Genes: SAMN05421806_110111 (A0A1G9DWR7)
